Nitrate reduction (assimilation) in Agrocybe pediades

Class: Nitrogen metabolism. Proteins placed by automatic annotation (unreviewed entries).

Member: nitrite reductase [NAD(P)H] (EC 1.7.1.4); nitrite reductase (NADH) (EC 1.7.1.15). Genes: D9613_005388 (A0A8H4R0Q5)
  NH4(+) + 3 NAD(+) + 2 H2O = nitrite + 3 NADH + 5 H(+) [RHEA:24628]
  NH4(+) + 3 NADP(+) + 2 H2O = nitrite + 3 NADPH + 5 H(+) [RHEA:24632]
